# Quorum sensing - Thermodesulfovibrio autotrophicus
KEGG pathway taut02024
Organism: Thermodesulfovibrio autotrophicus (Prokaryotes > Bacteria > Nitrospirota > Thermodesulfovibrio)
Genes are placed on KEGG's reference pathway by orthology. The organism may not use every step.
Class: Cellular Processes > Cellular community - prokaryotes

## Genes
- trpE (V4D30_05825): (GenBank) anthranilate synthase component I [K01657; EC 4.1.3.27]
- V4D30_05820: aminodeoxychorismate/anthranilate synthase component II [K01658; EC 4.1.3.27]
- V4D30_04550: amino acid ABC transporter substrate-binding protein [K01999]
- V4D30_04555: branched-chain amino acid ABC transporter permease [K01997]
- V4D30_04560: branched-chain amino acid ABC transporter permease [K01998]
- V4D30_04565: ABC transporter ATP-binding protein [K01995]
- V4D30_04570: ABC transporter ATP-binding protein [K01996]
- V4D30_06790: Crp/Fnr family transcriptional regulator [K10914]
- V4D30_07125: Crp/Fnr family transcriptional regulator [K10914]
- ribD (V4D30_00440): (GenBank) bifunctional diaminohydroxyphosphoribosylaminopyrimidine deaminase/5-amino-6-(5-phosphoribosylamino)uracil reductase RibD [K11752; EC 3.5.4.26, 1.1.1.193]
- V4D30_04950: efflux transporter outer membrane subunit [K18139]
- V4D30_02740: peptide-binding protein [K02035]
- V4D30_04070: ABC transporter permease [K02033]
- opp4C (V4D30_04065): (GenBank) oligopeptide ABC transporter permease [K02034]
- V4D30_09210: ABC transporter ATP-binding protein [K02031]
- yidC (V4D30_04370): (GenBank) membrane protein insertase YidC [K03217]
- secE (V4D30_00020): (GenBank) preprotein translocase subunit SecE [K03073]
- secG (V4D30_02745): (GenBank) preprotein translocase subunit SecG [K03075]
- secY (V4D30_09070): (GenBank) preprotein translocase subunit SecY [K03076]
- yajC (V4D30_07865): (GenBank) preprotein translocase subunit YajC [K03210]
- secA (V4D30_03230): (GenBank) preprotein translocase subunit SecA [K03070; EC 7.4.2.8]
- ftsY (V4D30_05930): (GenBank) signal recognition particle-docking protein FtsY [K03110]
- ffh (V4D30_08480): (GenBank) signal recognition particle protein [K03106; EC 3.6.5.4]
